A KEGG organism pathway
Organism: Nostoc sphaeroides (Prokaryotes > Bacteria > Cyanobacteriota > Nostoc)
Projected from a reference pathway through KEGG orthologs, so not all of it need apply to this organism.

Reaction sequence 1 (genes listed for only part of it):
(1) Geranylgeranyl diphosphate => Prephytoene diphosphate. 2 Geranylgeranyl diphosphate <=> Diphosphate + Prephytoene diphosphate (R02065, EC 2.5.1.32). Catalysed by 15-cis-phytoene synthase: GXM_04859.
(2) Prephytoene diphosphate => 15-cis-Phytoene. Prephytoene diphosphate <=> Diphosphate + 15-cis-Phytoene (R04218, EC 2.5.1.32). Catalysed by 15-cis-phytoene synthase: GXM_04859.
(3) 15-cis-Phytoene => 15,9'-dicis-Phytofluene. 15-cis-Phytoene + Plastoquinone <=> 15,9'-dicis-Phytofluene + Plastoquinol (R09653, EC 1.3.5.5). Catalysed by 15-cis-phytoene desaturase: GXM_04860.
(4) 15,9'-dicis-Phytofluene => 9,15,9'-tricis-zeta-Carotene. 15,9'-dicis-Phytofluene + Plastoquinone <=> 9,15,9'-tricis-zeta-Carotene + Plastoquinol (R09654, EC 1.3.5.5). Catalysed by 15-cis-phytoene desaturase: GXM_04860.
(5) 9,15,9'-tricis-zeta-Carotene <=> 9,9'-dicis-zeta-Carotene (R09655, EC 5.2.1.12). Catalysed by zeta-carotene isomerase: GXM_01188.
(6) 9,9'-dicis-zeta-Carotene => 7,9,9'-tricis-Neurosporene. 9,9'-dicis-zeta-Carotene + Quinone <=> 7,9,9'-tricis-Neurosporene + Hydroquinone (R09656, EC 1.3.5.6). Catalysed by zeta-carotene desaturase: GXM_02002.
(7) 7,9,9'-tricis-Neurosporene => 7,9,7',9'-tetracis-Lycopene. 7,9,9'-tricis-Neurosporene + Quinone <=> 7,9,7',9'-tetracis-Lycopene + Hydroquinone (R09658, EC 1.3.5.6). Catalysed by zeta-carotene desaturase: GXM_02002.
(8) 7,9,7',9'-tetracis-Lycopene <=> Lycopene (R07512, EC 5.2.1.13). Catalysed by prolycopene isomerase: GXM_04909.
(9) From the product of step 2: 15-cis-Phytoene => all-trans-Phytofluene. Reaction R09692. No gene is listed for this step.
(10) all-trans-Phytofluene => all-trans-zeta-Carotene. all-trans-Phytofluene + Acceptor <=> all-trans-zeta-Carotene + Reduced acceptor (R04787, EC 1.3.5.5). Catalysed by 15-cis-phytoene desaturase: GXM_04860.
(11) all-trans-zeta-Carotene => all-trans-Neurosporene. all-trans-zeta-Carotene + Reduced acceptor + Oxygen <=> all-trans-Neurosporene + 2 H2O + Acceptor (R04798, EC 1.3.5.6). Catalysed by zeta-carotene desaturase: GXM_02002.
(12) all-trans-Neurosporene => Lycopene. all-trans-Neurosporene + Reduced acceptor + Oxygen <=> Lycopene + Acceptor + 2 H2O (R04800, EC 1.3.5.6). Catalysed by zeta-carotene desaturase: GXM_02002.

Reaction sequence 2:
(1) Lycopene <=> gamma-Carotene (R05341, EC 5.5.1.19). Catalysed by lycopene cyclase CruA: GXM_05739; lycopene cyclase CruP: GXM_05898.
(2) gamma-Carotene <=> beta-Carotene (R03824, EC 5.5.1.19). Catalysed by lycopene cyclase CruA: GXM_05739; lycopene cyclase CruP: GXM_05898.
(3) beta-Carotene => beta-Cryptoxanthin. beta-Carotene + 2 Reduced ferredoxin + H+ + Oxygen <=> beta-Cryptoxanthin + 2 Oxidized ferredoxin + H2O (R07558, EC 1.14.13.-). Catalysed by beta-carotene hydroxylase: GXM_04939.
(4) beta-Cryptoxanthin => Zeaxanthin. beta-Cryptoxanthin + 2 Reduced ferredoxin + H+ + Oxygen <=> Zeaxanthin + 2 Oxidized ferredoxin + H2O (R07559, EC 1.14.13.-). Catalysed by beta-carotene hydroxylase: GXM_04939.

Further reactions:
* beta-Carotene => Echinenone. beta-Carotene + 2 Reduced acceptor + 2 Oxygen <=> Echinenone + 2 Acceptor + 3 H2O (R05345, EC 1.14.99.63). Catalysed by beta-carotene/zeaxanthin 4-ketolase: GXM_04354.
* Echinenone => Canthaxanthin. Echinenone + 2 Reduced acceptor + 2 Oxygen <=> Canthaxanthin + 2 Acceptor + 3 H2O (R07563, EC 1.14.99.63). Catalysed by beta-carotene/zeaxanthin 4-ketolase: GXM_04354.
* Prephytoene diphosphate => 15-cis-Phytoene. Prephytoene diphosphate <=> all-trans-Phytoene + Diphosphate (R07270, EC 2.5.1.32). Catalysed by 15-cis-phytoene synthase: GXM_04859.
* 15-cis-Phytoene => all-trans-Phytofluene. all-trans-Phytoene + Acceptor <=> all-trans-Phytofluene + Reduced acceptor (R04786, EC 1.3.5.5). Catalysed by 15-cis-phytoene desaturase: GXM_04860.
* (2'S)-Deoxymyxol 2'-alpha-L-fucoside <=> (3R,2'S)-Myxol 2'-alpha-L-fucoside (R07556, EC 1.14.13.-). Catalysed by beta-carotene hydroxylase: GXM_04939.
* (3R,2'S)-Myxol 2'-alpha-L-fucoside => (3S,2'S)-4-Ketomyxol 2'-alpha-L-fucoside. (3R,2'S)-Myxol 2'-alpha-L-fucoside + 2 Reduced acceptor + 2 Oxygen <=> (3S,2'S)-4-Ketomyxol 2'-alpha-L-fucoside + 2 Acceptor + 3 H2O (R07557, EC 1.14.99.64). Catalysed by beta-carotene/zeaxanthin 4-ketolase: GXM_04354.
* (2'S)-Deoxymyxol 2'-(2,4-di-O-methyl-alpha-L-fucoside) <=> (3R,2'S)-Myxol 2'-(2,4-di-O-methyl-alpha-L-fucoside) (R07554, EC 1.14.13.-). Catalysed by beta-carotene hydroxylase: GXM_04939.
* beta-Carotene <=> Echinenone (R12179). Catalysed by beta-carotene ketolase (CrtO type): GXM_02709.
* Echinenone => 3'-Hydroxyechinenone. Echinenone + 2 Reduced ferredoxin + H+ + Oxygen <=> 3'-Hydroxyechinenone + 2 Oxidized ferredoxin + H2O (R07561, EC 1.14.13.-). Catalysed by beta-carotene hydroxylase: GXM_04939.
* 3'-Hydroxyechinenone => Phoenicoxanthin. 3'-Hydroxyechinenone + 2 Reduced acceptor + 2 Oxygen <=> Phoenicoxanthin + 2 Acceptor + 3 H2O (R07566, EC 1.14.99.64). Catalysed by beta-carotene/zeaxanthin 4-ketolase: GXM_04354.
* Adonixanthin => Astaxanthin. Adonixanthin + 2 Reduced acceptor + 2 Oxygen <=> Astaxanthin + 2 Acceptor + 3 H2O (R07573, EC 1.14.99.64). Catalysed by beta-carotene/zeaxanthin 4-ketolase: GXM_04354.
* 3-Hydroxyechinenone => Phoenicoxanthin. 3-Hydroxyechinenone + 2 Reduced acceptor + 2 Oxygen <=> Phoenicoxanthin + 2 Acceptor + 3 H2O (R07567, EC 1.14.99.63). Catalysed by beta-carotene/zeaxanthin 4-ketolase: GXM_04354.
* Echinenone <=> Canthaxanthin (R12180). Catalysed by beta-carotene ketolase (CrtO type): GXM_02709.
* Zeaxanthin => Adonixanthin. Zeaxanthin + 2 Reduced acceptor + 2 Oxygen <=> Adonixanthin + 2 Acceptor + 3 H2O (R07571, EC 1.14.99.64). Catalysed by beta-carotene/zeaxanthin 4-ketolase: GXM_04354.
* Zeaxanthin => Zeaxanthin diglucoside. Zeaxanthin + 2 UDP-glucose <=> Zeaxanthin diglucoside + 2 UDP (R07574, EC 2.4.1.276). Catalysed by zeaxanthin glucosyltransferase: GXM_07371.
* beta-Cryptoxanthin => 3'-Hydroxyechinenone. beta-Cryptoxanthin + 2 Reduced acceptor + 2 Oxygen <=> 3'-Hydroxyechinenone + 2 Acceptor + 3 H2O (R07564, EC 1.14.99.63). Catalysed by beta-carotene/zeaxanthin 4-ketolase: GXM_04354.
* beta-Cryptoxanthin => 3-Hydroxyechinenone. beta-Cryptoxanthin + 2 Reduced acceptor + 2 Oxygen <=> 3-Hydroxyechinenone + 2 Acceptor + 3 H2O (R07565, EC 1.14.99.64). Catalysed by beta-carotene/zeaxanthin 4-ketolase: GXM_04354.

The pathway described above: Carotenoid biosynthesis - Nostoc sphaeroides
KEGG pathway nsh00906
Class: Metabolism > Metabolism of terpenoids and polyketides

Modules complete in this genome:
* Lycopene biosynthesis, geranylgeranyl-PP => lycopene (M00097)
* Zeaxanthin biosynthesis, lycopene => beta-carotene => zeaxanthin (M01045)
